Fatty acid biosynthesis in Candidatus Uabimicrobium amorphum

Class: Lipid metabolism. Proteins placed by automatic annotation (unreviewed entries).

Member: beta-ketoacyl-[acyl-carrier-protein] synthase I (EC 2.3.1.41); beta-ketoacyl-[acyl-carrier-protein] synthase II (EC 2.3.1.179). Genes: UABAM_06373 (A0A5S9IUE3)
  a fatty acyl-[ACP] + malonyl-[ACP] + H(+) = a 3-oxoacyl-[ACP] + holo-[ACP] + CO2 [RHEA:22836]
  (9Z)-hexadecenoyl-[ACP] + malonyl-[ACP] + H(+) = 3-oxo-(11Z)-octadecenoyl-[ACP] + holo-[ACP] + CO2 [RHEA:55040]
Other members. Genes: UABAM_01849 (A0A5S9F2B6), acpP (UABAM_03526, A0A5S9INI2), UABAM_03743 (A0A5S9IPM4), acpP (UABAM_06374, A0A5S9ITP5), UABAM_06726 (A0A5S9IXF5)
